A KEGG organism pathway
Organism: Lactiplantibacillus paraplantarum (Prokaryotes > Bacteria > Bacilli > Lactiplantibacillus)
The steps and any description are KEGG's general ones. This genome's genes are matched to them by orthology.

## Reaction sequence 1
1) Pyruvate + Thiamin diphosphate => 2-(alpha-Hydroxyethyl)thiamine diphosphate. Pyruvate + Thiamin diphosphate <=> 2-(alpha-Hydroxyethyl)thiamine diphosphate + CO2 (R00014, EC 1.2.4.1). Catalysed by pyruvate dehydrogenase E1 component subunit alpha: ASU28_09270; pyruvate dehydrogenase E1 component subunit beta: ASU28_09265.
2) 2-(alpha-Hydroxyethyl)thiamine diphosphate + Enzyme N6-(lipoyl)lysine <=> [Dihydrolipoyllysine-residue acetyltransferase] S-acetyldihydrolipoyllysine + Thiamin diphosphate (R03270, EC 1.2.4.1). Catalysed by pyruvate dehydrogenase E1 component subunit alpha: ASU28_09270; pyruvate dehydrogenase E1 component subunit beta: ASU28_09265.
3) [Dihydrolipoyllysine-residue acetyltransferase] S-acetyldihydrolipoyllysine <=> Acetyl-CoA + Enzyme N6-(dihydrolipoyl)lysine. Acetyl-CoA + Enzyme N6-(dihydrolipoyl)lysine <=> CoA + [Dihydrolipoyllysine-residue acetyltransferase] S-acetyldihydrolipoyllysine (R02569, EC 2.3.1.12). Catalysed by pyruvate dehydrogenase E2 component (dihydrolipoyllysine-residue acetyltransferase): ASU28_09260.
Alternative to steps 1-3: Pyruvate => Acetyl-CoA. Pyruvate + CoA + NAD+ <=> Acetyl-CoA + CO2 + NADH + H+ (R00209, EC 1.2.1.104). Catalysed by pyruvate dehydrogenase E1 component subunit alpha: ASU28_09270; pyruvate dehydrogenase E1 component subunit beta: ASU28_09265; dihydrolipoyl dehydrogenase: ASU28_09255; pyruvate dehydrogenase E2 component (dihydrolipoyllysine-residue acetyltransferase): ASU28_09260.
4) Enzyme N6-(dihydrolipoyl)lysine <=> Enzyme N6-(lipoyl)lysine. Enzyme N6-(dihydrolipoyl)lysine + NAD+ <=> Enzyme N6-(lipoyl)lysine + NADH + H+ (R07618, EC 1.8.1.4). Catalysed by dihydrolipoyl dehydrogenase: ASU28_09255.

## Further reactions
Fumarate <=> (S)-Malate. (S)-Malate <=> Fumarate + H2O (R01082, EC 4.2.1.2). Catalysed by fumarate hydratase, class II: ASU28_00710.
Oxaloacetate => Phosphoenolpyruvate. ATP + Oxaloacetate <=> ADP + Phosphoenolpyruvate + CO2 (R00341, EC 4.1.1.49). Catalysed by phosphoenolpyruvate carboxykinase (ATP): ASU28_13625.
Pyruvate => Oxaloacetate. ATP + Pyruvate + HCO3- <=> ADP + Orthophosphate + Oxaloacetate (R00344, EC 6.4.1.1). Catalysed by pyruvate carboxylase: ASU28_09205.

Name of this pathway: Citrate cycle (TCA cycle) - Lactiplantibacillus paraplantarum
KEGG pathway lpx00020
Class: Metabolism > Carbohydrate metabolism

The citrate cycle (TCA cycle, Krebs cycle) is an important aerobic pathway for the final steps of the oxidation of carbohydrates and fatty acids. The cycle starts with acetyl-CoA, the activated form of acetate, derived from glycolysis and pyruvate oxidation for carbohydrates and from beta oxidation of fatty acids. The two-carbon acetyl group in acetyl-CoA is transferred to the four-carbon compound of oxaloacetate to form the six-carbon compound of citrate. In a series of reactions two carbons in citrate are oxidized to CO2 and the reaction pathway supplies NADH for use in the oxidative phosphorylation and other metabolic processes. The pathway also supplies important precursor metabolites including 2-oxoglutarate. At the end of the cycle the remaining four-carbon part is transformed back to oxaloacetate. According to the genome sequence data, many organisms seem to lack genes for the full cycle, but contain genes for specific segments.

## Modules complete in this genome
Pyruvate oxidation, pyruvate => acetyl-CoA (M00307)
